Organism: Pseudomonas sihuiensis. Proteins placed by automatic annotation (unreviewed entries).

Member: dTDP-4-dehydrorhamnose reductase (EC 1.1.1.133). Genes: SAMN05216363_3159 (A0A1H2MBY1), SAMN05216363_3590 (A0A1H2MKC3)
  dTDP-beta-L-rhamnose + NADP(+) = dTDP-4-dehydro-beta-L-rhamnose + NADPH + H(+) [RHEA:21796]

Pathway: LPS O-antigen biosynthesis (bacterial outer membrane biogenesis) in Pseudomonas sihuiensis.
